Protoheme biosynthesis in Lysinibacillus telephonicus

Class: Porphyrin-containing compound metabolism. Proteins placed by automatic annotation (unreviewed entries).

Member: coproporphyrinogen III oxidase (coproporphyrin-forming) (EC 1.3.3.15). Genes: hemG (EKG35_07085, A0A3S0HNC4), hemY (EKG35_05345, A0A431UV06)
  coproporphyrinogen III + 3 O2 = coproporphyrin III + 3 H2O2 [RHEA:43436]
Member: coproporphyrin ferrochelatase (EC 4.99.1.9). Genes: hemH (EKG35_05350, A0A3S0JT49)
  Fe-coproporphyrin III + 2 H(+) = coproporphyrin III + Fe(2+) [RHEA:49572]
